MapMan bin: Protein homeostasis > ubiquitin-proteasome system > ubiquitin-fold protein conjugation > Cullin-based ubiquitylation complexes > CUL3-BTB E3 ubiquitin ligase complexes > BTB/POZ substrate adaptor activities > substrate adaptor (DOT3)
Species: Actinidia chinensis
Database: MapMan bin assignment (PLAZA 5.0)
Identifier: 19.2.2.8.2.2.10
Parent bin: Protein homeostasis > ubiquitin-proteasome system > ubiquitin-fold protein conjugation > Cullin-based ubiquitylation complexes > CUL3-BTB E3 ubiquitin ligase complexes > BTB/POZ substrate adaptor activities

Genes assigned to this bin (3):
- Actinidia09482
- Actinidia37593
- Actinidia23723
